EMBL GEMs Sinorhizobium fredii NGR234: Glyoxylate Metabolism
Organism: Sinorhizobium fredii NGR234
3 reactions and 3 genes.
The model file names no subsystems; reactions are grouped by the subsystem or pathway that their identifiers have in BiGG, VMH, KEGG or MetaCyc, so a group may be only a fragment of its pathway.

- 2 Glyoxylate + H+ -> 2-Hydroxy-3-oxopropanoate + CO2 in the cytosol. Glyoxalate carboligase (EC 4.1.1.47), encoded by YP_002824242.1.
- Glyoxylate + H+ + NADH -> Glycolate + NAD+ in the cytosol. Glycolate dehydrogenase (NAD) (EC 1.1.1.79), encoded by YP_002822848.1 or YP_002827414.1.
- Glyoxylate + H+ + NADPH -> Glycolate + NADP+ in the cytosol. Glycolate dehydrogenase (NADP) (EC 1.1.1.79), encoded by YP_002822848.1 or YP_002827414.1.